Glutathione metabolism - Thiosulfatimonas sediminis
KEGG pathway tse00480
Organism: Thiosulfatimonas sediminis (Prokaryotes > Bacteria > other Gammaproteobacteria > Thiosulfatimonas)
The steps and any description are KEGG's general ones. This genome's genes are matched to them by orthology.
Class: Metabolism > Metabolism of other amino acids

Glutathione biosynthesis, glutamate => glutathione (module M00118, complete in this genome)
1. L-Glutamate => gamma-L-Glutamyl-L-cysteine. ATP + L-Glutamate + L-Cysteine <=> ADP + Orthophosphate + gamma-L-Glutamyl-L-cysteine (R00894, EC 6.3.2.2). Catalysed by glutamate---cysteine ligase: THMIRHAS_21280.
2. gamma-L-Glutamyl-L-cysteine => Glutathione. ATP + gamma-L-Glutamyl-L-cysteine + Glycine <=> ADP + Orthophosphate + Glutathione (R00497, EC 6.3.2.3). Catalysed by glutathione synthase: gshB_1 (THMIRHAS_15970), gshB_2 (THMIRHAS_21290).

Further reactions
* 5-Oxoproline => L-Glutamate. ATP + 5-Oxoproline + 2 H2O <=> ADP + Orthophosphate + L-Glutamate (R00251, EC 3.5.2.9). Catalysed by 5-oxoprolinase (ATP-hydrolysing): THMIRHAS_05160.
* NADPH + Glutathione disulfide => NADP+ + Glutathione. 2 Glutathione + NADP+ <=> Glutathione disulfide + NADPH + H+ (R00115, EC 1.8.1.7). Catalysed by glutathione reductase (NADPH): THMIRHAS_01430.
* Glutathione => Cys-Gly + L-Glutamate. Glutathione + H2O <=> Cys-Gly + L-Glutamate (R00494, EC 3.4.19.13). Catalysed by gamma-glutamyltranspeptidase / glutathione hydrolase: ggt (THMIRHAS_19580).
* Cys-Gly => Glycine + L-Cysteine. Cys-Gly + H2O <=> L-Cysteine + Glycine (R00899, EC 3.4.11.1, 3.4.11.2). Catalysed by leucyl aminopeptidase: pepA (THMIRHAS_05880); aminopeptidase N: pepN (THMIRHAS_08660).
* Glutathione + L-Amino acid => (5-L-Glutamyl)-L-amino acid + Cys-Gly. Glutathione + L-Amino acid <=> Cys-Gly + (5-L-Glutamyl)-L-amino acid (R01262, EC 2.3.2.2). Catalysed by gamma-glutamyltranspeptidase / glutathione hydrolase: ggt.
* RX + Glutathione => R-S-Glutathione. RX + Glutathione <=> Halide + R-S-Glutathione (R03522, EC 2.5.1.18). Catalysed by glutathione S-transferase: THMIRHAS_21850.
* R-S-Glutathione => R-S-Cysteinylglycine + L-Glutamate. R-S-Glutathione + H2O <=> R-S-Cysteinylglycine + L-Glutamate (R03916, EC 2.3.2.2). Catalysed by gamma-glutamyltranspeptidase / glutathione hydrolase: ggt.
* R-S-Cysteinylglycine => S-Substituted L-cysteine + Glycine. R-S-Cysteinylglycine + H2O <=> S-Substituted L-cysteine + Glycine (R04951, EC 3.4.11.1, 3.4.11.2). Catalysed by leucyl aminopeptidase: pepA; aminopeptidase N: pepN.
* Glutathione => Glutathione disulfide. 2 Glutathione + ROOH <=> Glutathione disulfide + H2O + ROH (R12578, EC 1.11.1.27). Catalysed by glutathione-dependent peroxiredoxin: THMIRHAS_01420.
* NADP+ => NADPH. Isocitrate + NADP+ <=> 2-Oxoglutarate + CO2 + NADPH + H+ (R00267, EC 1.1.1.42). Catalysed by isocitrate dehydrogenase: THMIRHAS_14250.
* NADP+ => NADPH. 6-Phospho-D-gluconate + NADP+ <=> D-Ribulose 5-phosphate + CO2 + NADPH + H+ (R01528, EC 1.1.1.44). Catalysed by 6-phosphogluconate dehydrogenase: THMIRHAS_00190.
* NADP+ => NADPH. beta-D-Glucose 6-phosphate + NADP+ <=> D-Glucono-1,5-lactone 6-phosphate + NADPH + H+ (R02736, EC 1.1.1.363, 1.1.1.49). Catalysed by glucose-6-phosphate 1-dehydrogenase: zwf (THMIRHAS_00180).
* L-Ornithine => Putrescine. L-Ornithine <=> Putrescine + CO2 (R00670, EC 4.1.1.17). Catalysed by ornithine decarboxylase: THMIRHAS_03310.
* Putrescine => Spermidine. S-Adenosylmethioninamine + Putrescine <=> 5'-Methylthioadenosine + Spermidine (R01920, EC 2.5.1.16). Catalysed by spermidine synthase: speE (THMIRHAS_03300), THMIRHAS_05450.
* Cadaverine => Aminopropylcadaverine. S-Adenosylmethioninamine + Cadaverine <=> 5'-Methylthioadenosine + Aminopropylcadaverine (R08359, EC 2.5.1.16). Catalysed by spermidine synthase: speE, THMIRHAS_05450.

Modules complete in this genome
* Glutathione biosynthesis, glutamate => glutathione (M00118)
